tRNA modification in Catellatospora IY07-71

Genome GCF_018326265.1 (Actinomycetota); 30 of 67 orthologous groups present.

- DusA, tRNA-dihydrouridine synthase (COG0042; EC 1.3.1.91): CS0771_RS38420 (WP_212845513.1, 370 aa)
  (1) 5,6-dihydrouridine(20) in tRNA + NADP(+) = uridine(20) in tRNA + NADPH + H(+). (2) 5,6-dihydrouridine(20) in tRNA + NAD(+) = uridine(20) in tRNA + NADH + H(+)
- MiaA, tRNA A37 N6-isopentenylltransferase MiaA (COG0324; EC 2.5.1.75): CS0771_RS12475 (WP_244870750.1, 309 aa)
  adenosine(37) in tRNA + dimethylallyl diphosphate = N(6)-dimethylallyladenosine(37) in tRNA + diphosphate
- MiaB, tRNA A37 methylthiotransferase MiaB (COG0621; EC 2.8.4.3): CS0771_RS12305 (WP_212841092.1, 503 aa), CS0771_RS12425 (WP_212841111.1, 509 aa)
  N(6)-dimethylallyladenosine(37) in tRNA + (sulfur carrier)-SH + AH2 + 2 S-adenosyl-L-methionine = 2-methylsulfanyl-N(6)-dimethylallyladenosine(37) in tRNA + (sulfur carrier)-H + 5'-deoxyadenosine + L-methionine + A + S-adenosyl-L-homocysteine + 2 H(+)
- TsaB, tRNA A37 threonylcarbamoyladenosine modification protein TsaB (COG1214): CS0771_RS03235 (WP_212839720.1, 225 aa)
- TsaC, tRNA A37 threonylcarbamoyladenosine synthetase subunit TsaC/SUA5/YrdC (COG0009; EC 2.7.7.87): CS0771_RS10865 (WP_212840863.1, 222 aa), CS0771_RS30400 (WP_212844199.1, 206 aa)
  L-threonine + hydrogencarbonate + ATP = L-threonylcarbamoyladenylate + diphosphate + H2O
- TsaD, tRNA A37 threonylcarbamoyltransferase TsaD (COG0533; EC 2.3.1.234): CS0771_RS03225 (WP_212845592.1, 348 aa)
  L-threonylcarbamoyladenylate + adenosine(37) in tRNA = N(6)-L-threonylcarbamoyladenosine(37) in tRNA + AMP + H(+)
- TsaE, tRNA A37 threonylcarbamoyladenosine biosynthesis protein TsaE (COG0802): CS0771_RS03250 (WP_212839723.1, 157 aa)
- Trm11, tRNA G10 N-methylase Trm11 (COG1041; EC 2.1.1.214): CS0771_RS12165 (WP_212841071.1, 338 aa)
  guanosine(10) in tRNA + S-adenosyl-L-methionine = N(2)-methylguanosine(10) in tRNA + S-adenosyl-L-homocysteine + H(+)
- TrmB, tRNA G46 N7-methylase TrmB (COG0220; EC 2.1.1.33): CS0771_RS17945 (WP_212845896.1, 223 aa)
  guanosine(46) in tRNA + S-adenosyl-L-methionine = N(7)-methylguanosine(46) in tRNA + S-adenosyl-L-homocysteine
- TrmD, tRNA G37 N-methylase TrmD (COG0336; EC 2.1.1.228): CS0771_RS11885 (WP_212845778.1, 256 aa)
  guanosine(37) in tRNA + S-adenosyl-L-methionine = N(1)-methylguanosine(37) in tRNA + S-adenosyl-L-homocysteine + H(+)
- MnmA, tRNA U34 2-thiouridine synthase MnmA/TrmU, contains the PP-loop ATPase domain (COG0482; EC 2.8.1.13): CS0771_RS11260 (WP_212840931.1, 359 aa)
  S-sulfanyl-L-cysteinyl-[protein] + uridine(34) in tRNA + AH2 + ATP = 2-thiouridine(34) in tRNA + L-cysteinyl-[protein] + A + AMP + diphosphate + H(+)
- PcnB, tRNA nucleotidyltransferase/poly(A) polymerase (COG0617; EC 2.7.7.72): CS0771_RS06715 (WP_212840235.1, 480 aa)
  a tRNA precursor + 2 CTP + ATP = a tRNA with a 3' CCA end + 3 diphosphate
- QueD, 6-pyruvoyl-tetrahydropterin synthase (COG0720; EC 4.1.2.50): CS0771_RS37400 (WP_212845347.1, 132 aa)
  7,8-dihydroneopterin 3'-triphosphate + H2O = 6-carboxy-5,6,7,8-tetrahydropterin + triphosphate + acetaldehyde + 2 H(+)
- QueE, 7-carboxy-7-deazaguanine synthase NrdG/QueE (COG0602; EC:4.3.99.3): CS0771_RS01660 (WP_212839475.1, 219 aa), CS0771_RS20670 (WP_212842516.1, 211 aa)
  6-carboxy-5,6,7,8-tetrahydropterin + H(+) = 7-carboxy-7-carbaguanine + NH4(+)
- Gcd14, tRNA A58 N-methylase Trm61 (COG2519; EC 2.1.1.220): CS0771_RS33815 (WP_212844784.1, 315 aa)
  adenosine(58) in tRNA + S-adenosyl-L-methionine = N(1)-methyladenosine(58) in tRNA + S-adenosyl-L-homocysteine + H(+)
- SpoU, tRNA G18 (ribose-2'-O)-methylase SpoU (COG0566; EC 2.1.1.34): CS0771_RS04960 (WP_212839974.1, 373 aa), CS0771_RS08945 (WP_212840575.1, 214 aa), CS0771_RS18670 (WP_244870872.1, 274 aa), CS0771_RS35410 (WP_212845052.1, 266 aa)
  guanosine(18) in tRNA + S-adenosyl-L-methionine = 2'-O-methylguanosine(18) in tRNA + S-adenosyl-L-homocysteine + H(+)
- TadA, tRNA(Arg) A34 adenosine deaminase TadA (COG0590; EC 3.5.4.33): CS0771_RS01505 (WP_212839449.1, 172 aa), CS0771_RS07415 (WP_256442873.1, 176 aa), CS0771_RS24935 (WP_212843264.1, 159 aa)
  adenosine(34) in tRNA + H2O + H(+) = inosine(34) in tRNA + NH4(+)
- RluF, tRNA(Tyr)-35 pseudouridylate synthase RluF (COG1187): CS0771_RS18880 (WP_212842204.1, 270 aa)
- TilS, tRNA(Ile)-lysidine synthase TilS/MesJ or tRNA-C32 2-thiocytidine synthase TtcA (COG0037; EC 6.3.4.19;EC 2.8.1.-): CS0771_RS05450 (WP_212840050.1, 329 aa)
  cytidine(34) in tRNA(Ile2) + L-lysine + ATP = lysidine(34) in tRNA(Ile2) + AMP + diphosphate + H(+)
- Trl1, tRNA splicing ligase (COG5324): CS0771_RS10830 (WP_244870728.1, 363 aa)
- Trm4, tRNA-C34 or C48 C5-methylase Trm4/Trm9 (COG0144; EC:2.1.1.229;EC 2.1.1.-): CS0771_RS18595 (WP_244870869.1, 485 aa)
  5-(carboxymethyl)uridine(34) in tRNA + S-adenosyl-L-methionine = 5-(2-methoxy-2-oxoethyl)uridine(34) in tRNA + S-adenosyl-L-homocysteine
- TrmA, tRNA/tmRNA/rRNA uracil-C5-methylase, TrmA/RlmC/RlmD family (COG2265; EC 2.1.1.35;EC 2.1.1.189;EC 2.1.1.190): CS0771_RS12775 (WP_212841162.1, 401 aa)
  uridine(54) in tRNA + S-adenosyl-L-methionine = 5-methyluridine(54) in tRNA + S-adenosyl-L-homocysteine + H(+); uridine(747) in 23S rRNA + S-adenosyl-L-methionine = 5-methyluridine(747) in 23S rRNA + S-adenosyl-L-homocysteine + H(+); uridine(1939) in 23S rRNA + S-adenosyl-L-methionine = 5-methyluridine(1939) in 23S rRNA + S-adenosyl-L-homocysteine + H(+)
- Dcm, tRNA-C38 C5-methylase DNMT2/TRDMT1 (COG0270; EC 2.1.1.204): CS0771_RS01115 (WP_212839383.1, 405 aa), CS0771_RS03815 (WP_212839790.1, 541 aa), CS0771_RS16215 (WP_244870829.1, 389 aa)
  cytidine(38) in tRNA + S-adenosyl-L-methionine = 5-methylcytidine(38) in tRNA + S-adenosyl-L-homocysteine + H(+)
- CmoB, tRNA-U34 carboxymethyltransferase CmoB (COG0500; EC 2.5.1.-): CS0771_RS24650 (WP_244871004.1, 499 aa), CS0771_RS26425 (WP_212843515.1, 241 aa)
- CmoM, tRNA-U34 5-carboxymethoxyuridine methylase CmoM (COG2227; EC:2.1.1.-): CS0771_RS16710 (WP_244870838.1, 218 aa), CS0771_RS24495 (WP_212843191.1, 213 aa), CS0771_RS25745 (WP_212843395.1, 248 aa), CS0771_RS27805 (WP_212843753.1, 202 aa), CS0771_RS30430 (WP_212844203.1, 213 aa), CS0771_RS30795 (WP_212844263.1, 265 aa), CS0771_RS36635 (WP_212845229.1, 251 aa)
- TapT, tRNA-U47 aminocarboxypropyltransferase TapT (COG1187; EC:2.5.1.25): CS0771_RS18880 (WP_212842204.1, 270 aa)
  a uridine in tRNA + S-adenosyl-L-methionine = a 3-[(3S)-3-amino-3-carboxypropyl]uridine in tRNA + S-methyl-5'-thioadenosine + H(+)
- TrmO, tRNA (Thr-GGU) A37 N6-methylase (COG1720; EC 2.1.1.-): CS0771_RS24420 (WP_244870996.1, 153 aa)
- TrmR, tRNA 5-hydroxyU34 O-methylase TrmR/YrrM (COG4122; EC 2.1.1.-): CS0771_RS01835 (WP_212839503.1, 280 aa), CS0771_RS04125 (WP_212839838.1, 204 aa), CS0771_RS09525 (WP_212840658.1, 219 aa)
- TruA, tRNA-U38,U39,U40 pseudouridine synthase TruA (COG0101; EC 5.4.99.12): CS0771_RS03430 (WP_212839752.1, 280 aa)
  uridine(38/39/40) in tRNA = pseudouridine(38/39/40) in tRNA
- TruB, tRNA-U55 pseudouridine synthase TruB (COG0130; EC 5.4.99.25): CS0771_RS12205 (WP_212841077.1, 302 aa)
  uridine(55) in tRNA = pseudouridine(55) in tRNA
Not found in this genome: MiaE (COG4445), TcdA (COG1179), Bud32 (COG3642), Pcc1 (COG2892), MnmC (COG4121), MnmE (COG0486), MnmG (COG0445), QueA (COG0809), QueC (COG0603), QueFC (COG0780), QueG (COG1600), CCA1 (COG1746), Cgi121 (COG1617), Pus10 (COG1258), SEN2 (COG1676), SelU (COG2603), Tan1 (COG1818), Tgt (COG0343), Thg1 (COG4021), TiaS (COG1571), TmcA (COG1444), TmcAL (COG1323), Trm5 (COG2520), Trm7 (COG0293), TrmFO (COG1206), TrmJ (COG0565), TrmK (COG2384), TrmL (COG0219), TrmN6 (COG4123), TrmY (COG1901), Trm1 (COG1867), Trm10 (COG2419), Trm14 (COG0116), TruD (COG0585), Tyw1 (COG0731), Tyw3 (COG1590),  (COG2117)
